# Solute transport > carrier-mediated transport > DMT superfamily > solute transporter (UmamiT)

Organism: Selaginella moellendorffii
Source: MapMan bin assignment (PLAZA 5.0)

Genes assigned to this bin (18):
SMO134G0089, SMO347G0525, SMO367G1017, SMO137G0312, SMO347G0641, SMO119G0276, SMO203G0205, SMO141G0077, SMO364G0667, SMO117G0251, SMO173G0083, SMO143G0216, SMO172G0154, SMO236G0003, SMO367G0467, SMO146G0312, SMO327G0032, SMO361G0445

Identifier: 24.2.1.5
Parent bin: Solute transport > carrier-mediated transport > DMT superfamily
